DUMP biosynthesis in Ectopseudomonas toyotomiensis

Class: Pyrimidine metabolism. Proteins placed by automatic annotation (unreviewed entries).

Sub-pathway: dUMP from dCTP (dUTP route)
Step 1 of 2: dCTP deaminase (EC 3.5.4.13). Genes: dcd (SAMN05216177_101196, A0A1I5MGP3)
  dCTP + H2O + H(+) = dUTP + NH4(+) [RHEA:22680]
Step 2 of 2: dUTP diphosphatase (EC 3.6.1.23). Genes: dut (SAMN05216177_11450, A0A1I5YIU7)
  dUTP + H2O = dUMP + diphosphate + H(+) [RHEA:10248]
